AMP biosynthesis via salvage pathway in Paragemmobacter straminiformis

Class: Purine metabolism. Proteins placed by automatic annotation (unreviewed entries).

Sub-pathway: AMP from ADP
Step 1 of 1: adenylate kinase (EC 2.7.4.3). Genes: adk (H7F16_15765, A0A842IBM3), adk (H7F16_12885, A0A842IBN9)
  AMP + ATP = 2 ADP [RHEA:12973]

Sub-pathway: AMP from adenine
Step 1 of 1: adenine phosphoribosyltransferase (EC 2.4.2.7). Genes: apt (H7F16_17255, A0A842IBN8)
  AMP + diphosphate = 5-phospho-alpha-D-ribose 1-diphosphate + adenine [RHEA:16609]
